γ-glutamyl cycle

Organism: Salvia miltiorrhiza Bunge
Source: RedsageCyc enzyme list, placed on PMN pathways by enzyme name (computationally predicted pathway/genome database)

Reactions in order:
1. L-cysteinylglycine + H2O => L-cysteine + glycine (EC 3.4.13.18; RXN-6622)
   no enzyme is linked to this step in the database
   follows step 5
2. 5-oxo-L-proline + 2 H2O + ATP => H+ + L-glutamate + phosphate + ADP (EC 3.5.2.9; 5-OXOPROLINASE-ATP-HYDROLYSING-RXN)
   enzyme: 5-oxoprolinase, encoded by SMIL_00013953, SMIL_00013954, SMIL_00013955
   follows step 6
[glutathione biosynthesis]
3. L-glutamate + L-cysteine + ATP => γ-L-glutamyl-L-cysteine + ADP + phosphate + H+ (EC 6.3.2.2; GLUTCYSLIG-RXN)
   no enzyme is linked to this step in the database
4. glycine + γ-L-glutamyl-L-cysteine + ATP => glutathione + ADP + phosphate + H+ (EC 6.3.2.3; GLUTATHIONE-SYN-RXN)
   enzyme: glutathione synthetase, encoded by SMIL_00009344
5. glutathione + a proteinogenic amino acid => an α-(γ-L-glutamyl)-L-amino acid + L-cysteinylglycine (EC 2.3.2.2; RXN-6601)
   enzyme: gamma-glutamyltranspeptidase, encoded by SMIL_00024677, SMIL_00007593, SMIL_00002422, SMIL_00000893
6. an α-(γ-L-glutamyl)-L-amino acid => an L-amino acid + 5-oxo-L-proline (EC 4.3.2.9; GAMMA-GLUTAMYLCYCLOTRANSFERASE-RXN)
   no enzyme is linked to this step in the database

Genes (8): SMIL_00013953, SMIL_00013954, SMIL_00013955, SMIL_00009344, SMIL_00024677, SMIL_00007593, SMIL_00002422, SMIL_00000893

Identifier: PWY-4041
Synonyms: glutathione metabolism
Pathway class: Reductant Biosynthesis
Sub-pathways: glutathione biosynthesis
Evidence in the reference record: computational

Summary (from the reference record of this pathway):
General background: The γ-glutamyl cycle has long been regarded as a glutathione-dependent amino acid transport system across membranes into cells such as L-cysteine, L-methionine, and L-glutamine [PMID 5274454]. Others have considered the cycle as a producer of extracellular signals, i.e. gamma-glutamyl amino acids, that are converted, for example to 5-oxoproline, which activates uptake and/or metabolism of amino acids [PMID 2575355]. In either case it has been demonstrated that the γ-glutamyl cycle links the intracellular glutathione biosynthesis and the consumption of glutathione, which represents the major thiol and reductant in eukaryotic organisms. About the pathway: The first step in the cycle comprises the formation of γ-glutamyl amino acids by cleaving the γ-peptide bond between glutamate and cysteine. The enzyme(s), i.e. γ-glutamyltransferase (GGT - syn. γ-glutamyl transpeptidase, EC 2.3.2.2) has been identified and partially characterized in Arabidopsis thaliana. It has been shown that the two identified genes encoding GGT are differentially expressed indicating variant functions in special tissues [PMID 17316175]. The following steps catalyzed by γ-glutamylcyclotransferase and 5-oxoprolinase producing 5-oxoproline and L-glutamate, respectively. Those enzymes have not yet been characterized in Arabidopsis, but have been shown to be present in plants [PMID 9601076] [PMID 7445678] [PMID 16660609] [PMID 11302195]. The final steps to close the cycle are carried out by glutamate-cysteine ligase and glutathione-synthase. The formation of the amide linkage between cycsteine and glutamate is catalyzed by the glutamate-cysteine ligase; the reaction has been regarded as rate-limiting step in the formation of glutathione and was characterized in Arabidopsis thaliana [PMID 1112810] [PMID 7937837]. Glutathione synthetase is a physiological dimer and catalyzes the ATP-dependent conversion of L-γ-glutamylcysteine to glutathione. The enzyme has been found and characterized in Arabidopsis confirming its molecular function by recombinant expressed protein and functional complementation of glutathione synthase deficient heterologous organisms [PMID 8612643] [PMID 8914526] [PMID 15302873].
